Mitochondrial ABC transporters

Organism: Gallus gallus
Source: Reactome R-GGA-1369007

Inferred computationally, by protein orthology, from the curated human pathway; names of forms and residue numbers follow that pathway's proteins.

References, PMID: 17656326

Part of: ABC-family protein mediated transport

Steps (the source gives no order):

Reaction 1: MTABC3 transports porphyrin into mitochondria
Reaction: ATP [cytosol] + H2O [cytosol] + porphyrin [cytosol] → ADP [cytosol] + Pi [cytosol] + porphyrin [mitochondrial matrix]
Catalyst: MTABC3 dimer [mitochondrial outer membrane], ABC-type heme transporter activity (EC 7.6.2.5)
Where:
  MTABC3 dimer = complex of 2 ABCB6
References, PMID: 17006453, 10837493

Reaction 2: ABC7, mABC1 and mABC2 mediate heme transport
Reaction: heme [mitochondrial matrix] + ATP [mitochondrial matrix] + H2O [mitochondrial matrix] → ferroheme [cytosol] + ADP [mitochondrial matrix] + Pi [mitochondrial matrix]
Catalyst: Heme transporters [mitochondrial inner membrane], ABC-type heme transporter activity (EC 7.6.2.5)
Where:
  heme = ferroheme b(2-)
  ferroheme = ferroheme b(2-)
  Heme transporters = any of ABC7 dimer, mABC1 dimer
  ABC7 dimer = complex of 2 ABCB7(23-752)
  mABC1 dimer = complex of 2 ABCB8
References, PMID: 10196363, 9878413, 12892562, 9883897, 15215243, 15225610, 10922475

Participating genes (3): ABCB6, ABCB7, ABCB8